Organism: Xenorhabdus vietnamensis. Proteins placed by automatic annotation (unreviewed entries).

Sub-pathway: UDP from UMP (UMPK route)
Step 1 of 1: UMP kinase (EC 2.7.4.22). Genes: pyrH (Xvie_01738, A0A1Y2SD20)
  UMP + ATP = UDP + ADP [RHEA:24400]

Sub-pathway: CTP from UDP
Step 2 of 2: CTP synthase (glutamine hydrolyzing) (EC 6.3.4.2). Genes: pyrG (Xvie_01331, A0A1Y2SFF3)
  UTP + L-glutamine + ATP + H2O = CTP + L-glutamate + ADP + phosphate + 2 H(+) [RHEA:26426]
  L-glutamine + H2O = L-glutamate + NH4(+) [RHEA:15889]
  UTP + NH4(+) + ATP = CTP + ADP + phosphate + 2 H(+) [RHEA:16597]

Pathway: CTP biosynthesis via de novo pathway (pyrimidine metabolism) in Xenorhabdus vietnamensis.
